# Sulfur metabolism - Methanolobus psychrophilus
KEGG pathway mpy00920
Organism: Methanolobus psychrophilus (Prokaryotes > Archaea > Methanobacteriota > Methanolobus)
The steps and any description are KEGG's general ones. This genome's genes are matched to them by orthology.
Class: Metabolism > Energy metabolism

Sulfur is an essential element for life and the metabolism of organic sulfur compounds plays an important role in the global sulfur cycle. Sulfur occurs in various oxidation states ranging from +6 in sulfate to -2 in sulfide (H2S). Sulfate reduction can occur in both an energy consuming assimilatory pathway and an energy producing dissimilatory pathway. The assimilatory pathway, which is found in a wide range of organisms, produces reduced sulfur compounds for the biosynthesis of S-containing amino acids and does not lead to direct excretion of sulfide. In the dissimilatory pathway, which is restricted to obligatory anaerobic bacterial and archaeal lineages, sulfate (or sulfur) is the terminal electron acceptor of the respiratory chain producing large quantities of inorganic sulfide. Both pathways start from the activation of sulfate by reaction with ATP to form adenylyl sulfate (APS). In the assimilatory pathway APS is converted to 3'-phosphoadenylyl sulfate (PAPS) and then reduced to sulfite, and sulfite is further reduced to sulfide by the assimilatory sulfite reductase. In the dissimilatory pathway APS is directly reduced to sulfite, and sulfite is further reduced to sulfide by the dissimilatory sulfite reductase. The capacity for oxidation of sulfur is quite widespread among bacteria and archaea, comprising phototrophs and chemolithoautotrophs. The SOX (sulfur-oxidation) system is a well-known sulfur oxidation pathway and is found in both photosynthetic and non-photosynthetic sulfur-oxidizing bacteria. Green sulfur bacteria and purple sulfur bacteria carry out anoxygenic photosynthesis with reduced sulfur compounds such as sulfide and elemental sulfur, as well as thiosulfate (in some species with the SOX system), as the electron donor for photoautotrophic growth. In some chemolithoautotrophic sulfur oxidizers (such as Thiobacillus denitrificans), it has been suggested that dissimilatory sulfur reduction enzymes operate in the reverse direction, forming a sulfur oxidation pathway from sulfite to APS and then to sulfate.

Cysteine biosynthesis, serine => cysteine (module M00021, complete in this genome)
1) L-Serine => O-Acetyl-L-serine. L-Serine + Acetyl-CoA <=> O-Acetyl-L-serine + CoA (R00586, EC 2.3.1.30). Catalysed by serine O-acetyltransferase: Mpsy_1741, Mpsy_2405.
2) O-Acetyl-L-serine + Hydrogen sulfide => L-Cysteine. O-Acetyl-L-serine + Hydrogen sulfide <=> L-Cysteine + Acetate (R00897, EC 2.5.1.47). Catalysed by cysteine synthase: Mpsy_1740.

Further reactions
3'-Phosphoadenylyl sulfate => Sulfite. Thioredoxin + 3'-Phosphoadenylyl sulfate <=> Thioredoxin disulfide + Sulfite + Adenosine 3',5'-bisphosphate (R02021, EC 1.8.4.8). Catalysed by phosphoadenosine phosphosulfate reductase: Mpsy_1635, Mpsy_2380.
L-Homoserine => O-Succinyl-L-homoserine. Succinyl-CoA + L-Homoserine <=> CoA + O-Succinyl-L-homoserine (R01777, EC 2.3.1.46). Catalysed by homoserine O-acetyltransferase/O-succinyltransferase: Mpsy_0121.

Other genes on the map
ssuA (Mpsy_2216): sulfonate ABC transporter, solute-binding protein [K15553]
Mpsy_2217: ABC transporter, permease protein [K15554]
Mpsy_2218: ABC nitrate/sulfonate/bicarbonate transporter, ATPase subunit [K15555; EC 7.6.2.14]

Compounds on the reference map, across all species
Acetate; Succinate; 3'-Phosphoadenylyl sulfate; Adenosine 3',5'-bisphosphate; Sulfate; L-Serine; L-Methionine; Acetaldehyde; Sulfur; Sulfite; L-Cysteine; L-Homocysteine; Propanoate; Adenylyl sulfate; Taurine; L-Homoserine; Hydrogen sulfide; Thiosulfate; Methanethiol; Acrylic acid; Dimethyl sulfide; Propenoyl-CoA; O-Acetyl-L-serine; 3-Hydroxypropanoate; O-Succinyl-L-homoserine; 4-Methylthio-2-oxobutanoic acid; Trithionate; Tetrathionate; S-Methyl-L-methionine; 2-(Methylthio)ethanesulfonate; S,S-Dimethyl-beta-propiothetin; 3-(Methylthio)propanoate; Dimethyl sulfone; Dimethyl sulfoxide; Methanesulfonic acid; Alkanesulfonate; S-Sulfanylglutathione; Polysulfide; 3-(Methylthio)propanoyl-CoA; 3-(Methylthio)acryloyl-CoA; (2R)-2-Hydroxy-4-(methylsulfanyl)butanoate; (2R)-4-(Dimethylsulfaniumyl)-2-hydroxybutanoate; Protein-trisulfide; 3-Aminopropyl(dimethyl)sulfanium; 3-Dimethylsulfoniopropionaldehyde

Modules complete in this genome
Cysteine biosynthesis, serine => cysteine (M00021)

Related pathways
Glycine, serine and threonine metabolism; Cysteine and methionine metabolism; Propanoate metabolism; Methane metabolism; Other carbon fixation pathways
